A KEGG organism pathway
Organism: Brucella abortus 2308 (Prokaryotes > Bacteria > Alphaproteobacteria > Brucella)
Genes are placed on KEGG's reference pathway by orthology. The organism may not use every step.

[Reactions]
* dTDP-glucose => dTDP-4-oxo-6-deoxy-D-glucose. dTDP-glucose <=> dTDP-4-oxo-6-deoxy-D-glucose + H2O (R06513, EC 4.2.1.46). Catalysed by dTDP-glucose 4,6-dehydratase: BAB2_0384.
* D-Glucose 1-phosphate <=> D-Glucose 6-phosphate (R08639, EC 5.4.2.2). Catalysed by phosphoglucomutase: pgm (BAB1_0055).
* 1D-myo-Inositol 3-phosphate => myo-Inositol. 1D-myo-Inositol 3-phosphate + H2O <=> myo-Inositol + Orthophosphate (R01187, EC 3.1.3.25). Catalysed by myo-inositol-1(or 4)-monophosphatase: BAB2_0206, BAB1_1723, BAB2_0522.
* myo-Inositol => 2,4,6/3,5-Pentahydroxycyclohexanone. myo-Inositol + NAD+ <=> 2,4,6/3,5-Pentahydroxycyclohexanone + NADH + H+ (R01183, EC 1.1.1.18). Catalysed by myo-inositol 2-dehydrogenase / D-chiro-inositol 1-dehydrogenase: BAB2_0528.
* D-Glucose => D-Glucose 6-phosphate. ATP + D-Glucose <=> ADP + D-Glucose 6-phosphate (R00299, EC 2.7.1.2). Catalysed by glucokinase: glk (BAB2_1010).

The pathway described above: Streptomycin biosynthesis - Brucella abortus 2308
KEGG pathway bmf00521
Class: Metabolism > Biosynthesis of other secondary metabolites
